Zpz_sc01317.1.g00150.1.am.mk targets (part 13 of 18)
Zoysia pacifica, PlantRegMap

Genes with the motif in their promoter, continued:
Zpz_sc00521.1.g00150.1.sm.mk, Zpz_sc02238.1.g00090.1.am.mk, Zpz_sc04833.1.g00010.1.am.mk, Zpz_sc01796.1.g00020.1.sm.mkhc, Zpz_sc00282.1.g00340.1.sm.mkhc, Zpz_sc03764.1.g00010.1.am.mk, Zpz_sc00687.1.g00140.1.sm.mk, Zpz_sc00141.1.g00430.1.am.mk, Zpz_sc01266.1.g00270.1.sm.mkhc, Zpz_sc03753.1.g00020.1.am.mk, Zpz_sc03467.1.g00030.1.am.mkhc, Zpz_sc00486.1.g00060.1.sm.mk, Zpz_sc00466.1.g00260.1.sm.mkhc, Zpz_sc04108.1.g00010.1.am.mk, Zpz_sc03387.1.g00030.1.am.mk, Zpz_sc00609.1.g00060.1.am.mk, Zpz_sc00220.1.g00310.1.sm.mkhc, Zpz_sc01093.1.g00120.1.sm.mkhc, Zpz_sc00230.1.g00070.1.am.mk, Zpz_sc00056.1.g00350.1.am.mk, Zpz_sc01770.1.g00130.1.sm.mkhc, Zpz_sc00641.1.g00090.1.sm.mk, Zpz_sc00650.1.g00100.1.sm.mk, Zpz_sc00659.1.g00150.1.sm.mkhc, Zpz_sc00141.1.g00070.1.am.mk,
Zpz_sc04138.1.g00030.1.sm.mk, Zpz_sc01210.1.g00230.1.am.mk, Zpz_sc07604.1.g00010.1.am.mk, Zpz_sc00032.1.g00080.1.am.mk, Zpz_sc02595.1.g00040.1.am.mk, Zpz_sc00881.1.g00070.1.sm.mk, Zpz_sc00398.1.g00230.1.sm.mk, Zpz_sc02491.1.g00090.1.sm.mk, Zpz_sc01159.1.g00130.1.sm.mkhc, Zpz_sc02162.1.g00100.1.am.mk, Zpz_sc01048.1.g00010.1.am.mk, Zpz_sc00627.1.g00410.1.sm.mkhc, Zpz_sc01747.1.g00070.1.am.mk, Zpz_sc00368.1.g00080.1.sm.mkhc, Zpz_sc02507.1.g00040.1.sm.mkhc, Zpz_sc02499.1.g00050.1.am.mk, Zpz_sc01330.1.g00030.1.sm.mk, Zpz_sc00120.1.g00530.1.sm.mk, Zpz_sc00650.1.g00230.1.sm.mkhc, Zpz_sc01229.1.g00130.1.am.mk, Zpz_sc01860.1.g00110.1.sm.mk, Zpz_sc01073.1.g00080.1.sm.mkhc, Zpz_sc01957.1.g00050.1.sm.mk, Zpz_sc01915.1.g00140.1.am.mk, Zpz_sc00169.1.g00100.1.sm.mkhc,
Zpz_sc00031.1.g00070.1.sm.mk, Zpz_sc01252.1.g00070.1.sm.mkhc, Zpz_sc00015.1.g00220.1.sm.mk, Zpz_sc00020.1.g00420.1.am.mk, Zpz_sc00994.1.g00030.1.sm.mk, Zpz_sc00987.1.g00110.1.sm.mk, Zpz_sc01122.1.g00140.1.am.mk, Zpz_sc00109.1.g00640.1.sm.mkhc, Zpz_sc06152.1.g00030.1.sm.mkhc, Zpz_sc02232.1.g00090.1.am.mk, Zpz_sc00425.1.g00290.1.sm.mkhc, Zpz_sc00123.1.g00080.1.am.mk, Zpz_sc00371.1.g00140.1.sm.mkhc, Zpz_sc00608.1.g00120.1.am.mk, Zpz_sc02007.1.g00010.1.sm.mk, Zpz_sc00211.1.g00150.1.sm.mkhc, Zpz_sc01476.1.g00120.1.sm.mkhc, Zpz_sc01865.1.g00020.1.am.mk, Zpz_sc00697.1.g00390.1.sm.mk, Zpz_sc01397.1.g00220.1.sm.mkhc, Zpz_sc02381.1.g00030.1.sm.mkhc, Zpz_sc01023.1.g00170.1.sm.mk, Zpz_sc00001.1.g01200.1.am.mk, Zpz_sc00094.1.g00150.1.am.mk, Zpz_sc00005.1.g00250.1.am.mkhc,
Zpz_sc01596.1.g00050.1.am.mk, Zpz_sc00447.1.g00030.1.sm.mk, Zpz_sc00799.1.g00130.1.sm.mkhc, Zpz_sc02054.1.g00100.1.sm.mk, Zpz_sc00124.1.g00070.1.am.mk, Zpz_sc00015.1.g00460.1.am.mk, Zpz_sc00950.1.g00020.1.sm.mkhc, Zpz_sc00314.1.g00150.1.am.mk, Zpz_sc00011.1.g00130.1.am.mk, Zpz_sc01429.1.g00110.1.am.mk, Zpz_sc00114.1.g00170.1.sm.mkhc, Zpz_sc00775.1.g00080.1.am.mk, Zpz_sc00036.1.g00520.1.am.mk, Zpz_sc02452.1.g00010.1.am.mk, Zpz_sc01290.1.g00080.1.sm.mk, Zpz_sc00615.1.g00200.1.sm.mk, Zpz_sc04086.1.g00010.1.am.mk, Zpz_sc04561.1.g00020.1.sm.mkhc, Zpz_sc01281.1.g00120.1.sm.mk, Zpz_sc00002.1.g01480.1.am.mk, Zpz_sc02043.1.g00040.1.am.mk, Zpz_sc01064.1.g00210.1.am.mk, Zpz_sc00020.1.g01170.1.am.mk, Zpz_sc00339.1.g00200.1.sm.mk, Zpz_sc00028.1.g00010.1.sm.mk,
Zpz_sc00363.1.g00390.1.sm.mk, Zpz_sc00782.1.g00050.1.sm.mk, Zpz_sc03594.1.g00030.1.am.mk, Zpz_sc01547.1.g00110.1.am.mk, Zpz_sc01516.1.g00180.1.am.mk, Zpz_sc00360.1.g00290.1.sm.mkhc, Zpz_sc02852.1.g00010.1.sm.mkhc, Zpz_sc00060.1.g00180.1.sm.mkhc, Zpz_sc00206.1.g00160.1.am.mk, Zpz_sc01762.1.g00020.1.am.mk, Zpz_sc00390.1.g00180.1.sm.mkhc, Zpz_sc00143.1.g00140.1.sm.mkhc, Zpz_sc02468.1.g00040.1.am.mk, Zpz_sc03582.1.g00090.1.am.mk, Zpz_sc00325.1.g00010.1.am.mk, Zpz_sc00544.1.g00100.1.sm.mkhc, Zpz_sc00242.1.g00330.1.sm.mkhc, Zpz_sc00734.1.g00140.1.am.mk, Zpz_sc00796.1.g00170.1.sm.mkhc, Zpz_sc00687.1.g00010.1.sm.mk, Zpz_sc00111.1.g00450.1.sm.mkhc, Zpz_sc00636.1.g00250.1.sm.mkhc, Zpz_sc01416.1.g00090.1.sm.mkhc, Zpz_sc03501.1.g00050.1.sm.mk, Zpz_sc01294.1.g00170.1.sm.mk,
Zpz_sc00110.1.g00110.1.am.mkhc, Zpz_sc00907.1.g00190.1.am.mkhc, Zpz_sc00816.1.g00180.1.am.mk, Zpz_sc02563.1.g00110.1.am.mk, Zpz_sc00110.1.g00150.1.am.mk, Zpz_sc06964.1.g00020.1.am.mk, Zpz_sc00222.1.g00060.1.sm.mk, Zpz_sc03365.1.g00060.1.am.mk, Zpz_sc00088.1.g00510.1.am.mk, Zpz_sc02402.1.g00030.1.sm.mkhc, Zpz_sc02185.1.g00100.1.sm.mkhc, Zpz_sc01498.1.g00050.1.am.mk, Zpz_sc02239.1.g00050.1.am.mk, Zpz_sc00554.1.g00280.1.am.mk, Zpz_sc00020.1.g00600.1.sm.mk, Zpz_sc02425.1.g00040.1.sm.mk, Zpz_sc02634.1.g00040.1.am.mk, Zpz_sc00411.1.g00230.1.sm.mkhc, Zpz_sc02483.1.g00020.1.am.mk, Zpz_sc01005.1.g00020.1.sm.mkhc, Zpz_sc00595.1.g00290.1.sm.mk, Zpz_sc00697.1.g00410.1.sm.mkhc, Zpz_sc02032.1.g00170.1.sm.mk, Zpz_sc02045.1.g00140.1.am.mk, Zpz_sc00127.1.g00290.1.sm.mkhc,
Zpz_sc00161.1.g00040.1.sm.mkhc, Zpz_sc00883.1.g00150.1.sm.mk, Zpz_sc01188.1.g00120.1.am.mk, Zpz_sc00107.1.g00200.1.am.mkhc, Zpz_sc01328.1.g00040.1.am.mk, Zpz_sc01578.1.g00050.1.sm.mk, Zpz_sc00008.1.g01430.1.sm.mkhc, Zpz_sc01671.1.g00120.1.sm.mkhc, Zpz_sc00031.1.g01040.1.sm.mkhc, Zpz_sc01246.1.g00100.1.am.mk, Zpz_sc02895.1.g00070.1.sm.mk, Zpz_sc00002.1.g00280.1.sm.mkhc, Zpz_sc01536.1.g00010.1.sm.mk, Zpz_sc00588.1.g00270.1.sm.mkhc, Zpz_sc02421.1.g00100.1.am.mk, Zpz_sc03946.1.g00060.1.sm.mkhc, Zpz_sc01228.1.g00180.1.sm.mk, Zpz_sc00107.1.g00390.1.sm.mk, Zpz_sc01507.1.g00040.1.sm.mkhc, Zpz_sc01032.1.g00020.1.am.mk, Zpz_sc00125.1.g00230.1.sm.mkhc, Zpz_sc00892.1.g00100.1.sm.mk, Zpz_sc00545.1.g00040.1.sm.mk, Zpz_sc00131.1.g00160.1.sm.mk, Zpz_sc01884.1.g00040.1.sm.mk,
Zpz_sc03618.1.g00020.1.am.mk, Zpz_sc00506.1.g00110.1.am.mk, Zpz_sc01517.1.g00030.1.sm.mkhc, Zpz_sc00313.1.g00150.1.sm.mk, Zpz_sc01141.1.g00030.1.sm.mkhc, Zpz_sc06127.1.g00010.1.am.mk, Zpz_sc01418.1.g00020.1.sm.mk, Zpz_sc04526.1.g00030.1.am.mk, Zpz_sc04321.1.g00010.1.sm.mkhc, Zpz_sc00195.1.g00210.1.am.mk, Zpz_sc03172.1.g00020.1.sm.mkhc, Zpz_sc00379.1.g00100.1.am.mk, Zpz_sc00528.1.g00080.1.am.mk, Zpz_sc03545.1.g00030.1.sm.mkhc, Zpz_sc02100.1.g00060.1.am.mk, Zpz_sc02361.1.g00060.1.am.mkhc, Zpz_sc00055.1.g00010.1.sm.mk, Zpz_sc00593.1.g00020.1.sm.mk, Zpz_sc02987.1.g00030.1.am.mk, Zpz_sc03546.1.g00030.1.sm.mk, Zpz_sc00995.1.g00140.1.sm.mk, Zpz_sc03241.1.g00060.1.sm.mkhc, Zpz_sc00564.1.g00120.1.am.mk, Zpz_sc00013.1.g00430.1.sm.mk, Zpz_sc00659.1.g00290.1.am.mk,
Zpz_sc00036.1.g00700.1.sm.mk, Zpz_sc00001.1.g01230.1.sm.mkhc, Zpz_sc01675.1.g00060.1.sm.mkhc, Zpz_sc00089.1.g00090.1.am.mkhc, Zpz_sc00815.1.g00070.1.sm.mkhc, Zpz_sc02075.1.g00050.1.sm.mkhc, Zpz_sc01160.1.g00190.1.sm.mk, Zpz_sc00435.1.g00260.1.sm.mkhc, Zpz_sc00897.1.g00190.1.am.mk, Zpz_sc00641.1.g00070.1.sm.mkhc, Zpz_sc00579.1.g00050.1.am.mk, Zpz_sc01346.1.g00130.1.sm.mk, Zpz_sc01843.1.g00010.1.am.mk, Zpz_sc02483.1.g00010.1.am.mk, Zpz_sc00322.1.g00570.1.sm.mkhc, Zpz_sc00113.1.g00670.1.sm.mkhc, Zpz_sc00125.1.g00370.1.sm.mk, Zpz_sc00967.1.g00030.1.sm.mk, Zpz_sc02724.1.g00090.1.sm.mk, Zpz_sc00040.1.g00090.1.am.mk, Zpz_sc01789.1.g00140.1.am.mk, Zpz_sc03223.1.g00020.1.am.mk, Zpz_sc02676.1.g00070.1.sm.mk, Zpz_sc00192.1.g00190.1.sm.mk, Zpz_sc01568.1.g00010.1.am.mk,
Zpz_sc01795.1.g00030.1.am.mk, Zpz_sc01291.1.g00110.1.am.mkhc, Zpz_sc00788.1.g00010.1.sm.mk, Zpz_sc06452.1.g00010.1.am.mk, Zpz_sc00419.1.g00130.1.am.mkhc, Zpz_sc00186.1.g00100.1.am.mkhc, Zpz_sc04165.1.g00010.1.sm.mk, Zpz_sc00658.1.g00230.1.sm.mkhc, Zpz_sc00691.1.g00090.1.am.mkhc, Zpz_sc00381.1.g00110.1.am.mk, Zpz_sc00161.1.g00240.1.am.mkhc, Zpz_sc01354.1.g00140.1.sm.mk, Zpz_sc02428.1.g00030.1.am.mk, Zpz_sc00277.1.g00370.1.sm.mk, Zpz_sc00533.1.g00310.1.sm.mkhc, Zpz_sc00708.1.g00100.1.sm.mkhc, Zpz_sc02837.1.g00070.1.sm.mkhc, Zpz_sc00518.1.g00240.1.sm.mk, Zpz_sc02207.1.g00040.1.sm.mkhc, Zpz_sc01498.1.g00070.1.am.mkhc, Zpz_sc03024.1.g00100.1.sm.mk, Zpz_sc00041.1.g00390.1.am.mk, Zpz_sc00137.1.g00290.1.sm.mkhc, Zpz_sc00053.1.g00300.1.sm.mk, Zpz_sc00886.1.g00080.1.sm.mkhc,
Zpz_sc02491.1.g00030.1.sm.mk, Zpz_sc06921.1.g00010.1.am.mk, Zpz_sc02922.1.g00010.1.am.mk, Zpz_sc03205.1.g00020.1.sm.mkhc, Zpz_sc02254.1.g00120.1.am.mk, Zpz_sc06084.1.g00040.1.am.mk, Zpz_sc01336.1.g00130.1.sm.mkhc, Zpz_sc00897.1.g00200.1.sm.mkhc, Zpz_sc00470.1.g00220.1.am.mk, Zpz_sc00889.1.g00300.1.am.mkhc, Zpz_sc00030.1.g00540.1.am.mk, Zpz_sc00563.1.g00140.1.sm.mkhc, Zpz_sc00778.1.g00080.1.sm.mkhc, Zpz_sc00282.1.g00410.1.am.mk, Zpz_sc02125.1.g00070.1.am.mk, Zpz_sc00695.1.g00250.1.am.mk, Zpz_sc00522.1.g00270.1.sm.mk, Zpz_sc00187.1.g00470.1.am.mkhc, Zpz_sc00143.1.g00260.1.sm.mkhc, Zpz_sc00916.1.g00030.1.am.mk, Zpz_sc00764.1.g00240.1.am.mk, Zpz_sc02126.1.g00060.1.sm.mkhc, Zpz_sc01998.1.g00060.1.am.mk, Zpz_sc02124.1.g00080.1.sm.mk, Zpz_sc01611.1.g00150.1.am.mk,
Zpz_sc02996.1.g00070.1.am.mkhc, Zpz_sc03407.1.g00060.1.sm.mk, Zpz_sc01275.1.g00090.1.sm.mk, Zpz_sc01547.1.g00140.1.sm.mk, Zpz_sc01277.1.g00060.1.sm.mkhc, Zpz_sc09645.1.g00010.1.am.mk, Zpz_sc02434.1.g00010.1.am.mk, Zpz_sc00164.1.g00050.1.sm.mkhc, Zpz_sc01717.1.g00130.1.sm.mkhc, Zpz_sc04642.1.g00010.1.am.mk, Zpz_sc00561.1.g00060.1.sm.mk, Zpz_sc00350.1.g00050.1.sm.mk, Zpz_sc00366.1.g00020.1.sm.mkhc, Zpz_sc01690.1.g00070.1.sm.mk, Zpz_sc00339.1.g00300.1.am.mk, Zpz_sc00175.1.g00300.1.am.mkhc, Zpz_sc00026.1.g00970.1.sm.mkhc, Zpz_sc00244.1.g00320.1.sm.mkhc, Zpz_sc03644.1.g00050.1.am.mk, Zpz_sc00309.1.g00050.1.am.mk, Zpz_sc00635.1.g00160.1.sm.mk, Zpz_sc00183.1.g00080.1.am.mk, Zpz_sc00046.1.g01020.1.sm.mk, Zpz_sc00344.1.g00360.1.am.mk, Zpz_sc02119.1.g00010.1.am.mk,
Zpz_sc01161.1.g00100.1.sm.mk, Zpz_sc01877.1.g00030.1.sm.mkhc, Zpz_sc02353.1.g00070.1.sm.mk, Zpz_sc01478.1.g00160.1.sm.mk, Zpz_sc04136.1.g00060.1.sm.mk, Zpz_sc00216.1.g00180.1.am.mk, Zpz_sc01830.1.g00110.1.am.mk, Zpz_sc00086.1.g00330.1.am.mk, Zpz_sc00028.1.g00400.1.sm.mk, Zpz_sc00359.1.g00110.1.am.mk, Zpz_sc02528.1.g00100.1.sm.mkhc, Zpz_sc02287.1.g00070.1.sm.mk, Zpz_sc11529.1.g00010.1.am.mk, Zpz_sc02665.1.g00040.1.am.mk, Zpz_sc00578.1.g00200.1.am.mk, Zpz_sc01335.1.g00070.1.am.mk, Zpz_sc00020.1.g01000.1.sm.mkhc, Zpz_sc01334.1.g00060.1.sm.mkhc, Zpz_sc00671.1.g00140.1.sm.mkhc, Zpz_sc02699.1.g00020.1.sm.mk, Zpz_sc04199.1.g00030.1.am.mk, Zpz_sc00018.1.g00220.1.sm.mkhc, Zpz_sc01287.1.g00160.1.am.mk, Zpz_sc00120.1.g00020.1.am.mk, Zpz_sc00697.1.g00220.1.sm.mk,
Zpz_sc00253.1.g00270.1.sm.mkhc, Zpz_sc00037.1.g00410.1.sm.mk, Zpz_sc00434.1.g00350.1.am.mk, Zpz_sc05153.1.g00010.1.am.mk, Zpz_sc01430.1.g00020.1.sm.mk, Zpz_sc00509.1.g00300.1.sm.mkhc, Zpz_sc03119.1.g00010.1.am.mk, Zpz_sc04101.1.g00050.1.sm.mk, Zpz_sc01243.1.g00050.1.am.mk, Zpz_sc02215.1.g00020.1.sm.mkhc, Zpz_sc01161.1.g00150.1.am.mk, Zpz_sc00931.1.g00120.1.am.mkhc, Zpz_sc01825.1.g00080.1.sm.mk, Zpz_sc03889.1.g00020.1.sm.mk, Zpz_sc03460.1.g00020.1.am.mkhc, Zpz_sc03540.1.g00040.1.am.mk, Zpz_sc00441.1.g00190.1.am.mkhc, Zpz_sc02028.1.g00050.1.am.mkhc, Zpz_sc01455.1.g00170.1.sm.mkhc, Zpz_sc03521.1.g00010.1.sm.mkhc, Zpz_sc01933.1.g00010.1.am.mk, Zpz_sc00721.1.g00020.1.sm.mk, Zpz_sc00544.1.g00200.1.sm.mk, Zpz_sc05626.1.g00010.1.am.mk, Zpz_sc01770.1.g00180.1.am.mkhc,
Zpz_sc01913.1.g00020.1.am.mk, Zpz_sc01579.1.g00090.1.sm.mkhc, Zpz_sc02806.1.g00060.1.am.mkhc, Zpz_sc00080.1.g00160.1.am.mk, Zpz_sc00267.1.g00310.1.am.mk, Zpz_sc03660.1.g00040.1.sm.mk, Zpz_sc00046.1.g00770.1.sm.mkhc, Zpz_sc01287.1.g00050.1.am.mk, Zpz_sc00478.1.g00040.1.sm.mkhc, Zpz_sc00802.1.g00130.1.sm.mk, Zpz_sc00007.1.g00120.1.am.mk, Zpz_sc03901.1.g00010.1.sm.mk, Zpz_sc02496.1.g00090.1.am.mk, Zpz_sc00847.1.g00080.1.sm.mkhc, Zpz_sc04247.1.g00030.1.sm.mk, Zpz_sc00050.1.g00880.1.sm.mk, Zpz_sc00866.1.g00010.1.am.mk, Zpz_sc00108.1.g00490.1.am.mk, Zpz_sc02306.1.g00080.1.sm.mkhc, Zpz_sc01540.1.g00180.1.am.mk, Zpz_sc00177.1.g00240.1.am.mk, Zpz_sc00120.1.g00050.1.am.mk, Zpz_sc00706.1.g00160.1.sm.mk, Zpz_sc00388.1.g00170.1.sm.mk, Zpz_sc01886.1.g00110.1.am.mk,
Zpz_sc00279.1.g00390.1.am.mk, Zpz_sc00372.1.g00030.1.sm.mkhc, Zpz_sc00592.1.g00150.1.sm.mkhc, Zpz_sc00775.1.g00150.1.am.mkhc, Zpz_sc00556.1.g00180.1.sm.mk, Zpz_sc00769.1.g00180.1.sm.mk, Zpz_sc00237.1.g00210.1.am.mk, Zpz_sc00206.1.g00470.1.sm.mkhc, Zpz_sc01559.1.g00190.1.sm.mkhc, Zpz_sc02513.1.g00050.1.sm.mk, Zpz_sc01547.1.g00080.1.am.mk, Zpz_sc00019.1.g00130.1.sm.mk, Zpz_sc00005.1.g00570.1.am.mk, Zpz_sc02918.1.g00060.1.am.mk, Zpz_sc04145.1.g00010.1.sm.mk, Zpz_sc01049.1.g00050.1.am.mk, Zpz_sc02734.1.g00080.1.am.mk, Zpz_sc06361.1.g00010.1.am.mk, Zpz_sc00109.1.g00080.1.sm.mkhc, Zpz_sc01826.1.g00010.1.sm.mkhc, Zpz_sc00077.1.g00120.1.sm.mkhc, Zpz_sc00807.1.g00130.1.sm.mk, Zpz_sc00495.1.g00220.1.sm.mkhc, Zpz_sc00461.1.g00230.1.sm.mkhc, Zpz_sc01876.1.g00060.1.am.mkhc,
Zpz_sc00423.1.g00080.1.sm.mk, Zpz_sc00095.1.g00700.1.am.mk, Zpz_sc01763.1.g00110.1.am.mkhc, Zpz_sc01898.1.g00050.1.am.mk, Zpz_sc03570.1.g00010.1.sm.mkhc, Zpz_sc03448.1.g00080.1.sm.mk, Zpz_sc00302.1.g00320.1.sm.mkhc, Zpz_sc00017.1.g00450.1.sm.mk, Zpz_sc00252.1.g00080.1.sm.mkhc, Zpz_sc00039.1.g00770.1.sm.mk, Zpz_sc01721.1.g00150.1.am.mk, Zpz_sc01147.1.g00030.1.sm.mkhc, Zpz_sc01072.1.g00120.1.sm.mkhc, Zpz_sc00140.1.g00600.1.am.mk, Zpz_sc00792.1.g00060.1.sm.mk, Zpz_sc02378.1.g00060.1.sm.mkhc, Zpz_sc02786.1.g00020.1.am.mkhc, Zpz_sc00077.1.g00040.1.sm.mk, Zpz_sc02646.1.g00020.1.am.mk, Zpz_sc01036.1.g00080.1.sm.mk, Zpz_sc02664.1.g00040.1.am.mkhc, Zpz_sc02254.1.g00070.1.sm.mk, Zpz_sc00800.1.g00280.1.sm.mkhc, Zpz_sc00268.1.g00100.1.am.mk, Zpz_sc00353.1.g00100.1.sm.mk,
Zpz_sc02851.1.g00010.1.sm.mkhc, Zpz_sc02712.1.g00090.1.sm.mk, Zpz_sc01093.1.g00150.1.am.mk, Zpz_sc00086.1.g00400.1.sm.mk, Zpz_sc01442.1.g00050.1.sm.mkhc, Zpz_sc00660.1.g00220.1.am.mk, Zpz_sc02916.1.g00020.1.am.mk, Zpz_sc00312.1.g00030.1.sm.mkhc, Zpz_sc01023.1.g00050.1.sm.mkhc, Zpz_sc03312.1.g00030.1.sm.mkhc, Zpz_sc00172.1.g00130.1.sm.mkhc, Zpz_sc00348.1.g00160.1.sm.mk, Zpz_sc01603.1.g00060.1.sm.mkhc, Zpz_sc00696.1.g00090.1.sm.mk, Zpz_sc03408.1.g00050.1.am.mk, Zpz_sc00917.1.g00140.1.sm.mkhc, Zpz_sc02883.1.g00070.1.am.mk, Zpz_sc01453.1.g00100.1.sm.mk, Zpz_sc01485.1.g00110.1.sm.mkhc, Zpz_sc01083.1.g00110.1.sm.mk, Zpz_sc00923.1.g00130.1.sm.mk, Zpz_sc02996.1.g00090.1.am.mk, Zpz_sc00436.1.g00180.1.sm.mkhc, Zpz_sc03038.1.g00050.1.sm.mk, Zpz_sc02044.1.g00030.1.am.mk,
Zpz_sc03673.1.g00010.1.am.mk, Zpz_sc01417.1.g00220.1.sm.mk, Zpz_sc01187.1.g00070.1.am.mkhc, Zpz_sc00803.1.g00110.1.sm.mkhc, Zpz_sc01894.1.g00040.1.am.mk, Zpz_sc00059.1.g00200.1.am.mk, Zpz_sc00687.1.g00350.1.sm.mkhc, Zpz_sc01673.1.g00040.1.am.mk, Zpz_sc00650.1.g00260.1.sm.mkhc, Zpz_sc00476.1.g00020.1.am.mk, Zpz_sc00553.1.g00250.1.sm.mk, Zpz_sc00005.1.g00160.1.sm.mkhc, Zpz_sc03240.1.g00040.1.sm.mkhc, Zpz_sc02284.1.g00050.1.am.mk, Zpz_sc00434.1.g00210.1.am.mk, Zpz_sc00040.1.g00420.1.sm.mkhc, Zpz_sc00315.1.g00070.1.sm.mkhc, Zpz_sc01318.1.g00050.1.sm.mkhc, Zpz_sc00164.1.g00260.1.sm.mkhc, Zpz_sc03371.1.g00060.1.sm.mk, Zpz_sc03526.1.g00020.1.sm.mkhc, Zpz_sc02624.1.g00020.1.sm.mkhc, Zpz_sc03627.1.g00020.1.sm.mkhc, Zpz_sc01846.1.g00190.1.sm.mk, Zpz_sc00091.1.g00220.1.am.mk,
Zpz_sc00964.1.g00150.1.am.mk, Zpz_sc00838.1.g00190.1.sm.mkhc, Zpz_sc02248.1.g00020.1.sm.mkhc, Zpz_sc01028.1.g00110.1.sm.mkhc, Zpz_sc02693.1.g00110.1.sm.mk, Zpz_sc00521.1.g00140.1.sm.mk, Zpz_sc00001.1.g00060.1.es.mkhc, Zpz_sc00466.1.g00120.1.sm.mk, Zpz_sc01042.1.g00200.1.sm.mkhc, Zpz_sc00655.1.g00080.1.sm.mk, Zpz_sc02678.1.g00060.1.am.mk, Zpz_sc00787.1.g00010.1.am.mk, Zpz_sc02183.1.g00010.1.sm.mkhc, Zpz_sc00939.1.g00130.1.am.mk, Zpz_sc01559.1.g00230.1.am.mk, Zpz_sc00926.1.g00010.1.am.mk, Zpz_sc02657.1.g00050.1.sm.mkhc, Zpz_sc00327.1.g00040.1.sm.mk, Zpz_sc01864.1.g00020.1.am.mk, Zpz_sc00074.1.g00570.1.am.mkhc, Zpz_sc00468.1.g00080.1.am.mk, Zpz_sc01951.1.g00040.1.sm.mkhc, Zpz_sc00377.1.g00140.1.am.mkhc, Zpz_sc00258.1.g00270.1.am.mk, Zpz_sc02220.1.g00060.1.am.mkhc,
Zpz_sc00423.1.g00240.1.sm.mk, Zpz_sc00240.1.g00100.1.sm.mkhc, Zpz_sc00310.1.g00210.1.am.mk, Zpz_sc01331.1.g00020.1.am.mk, Zpz_sc00009.1.g00040.1.am.mk, Zpz_sc00496.1.g00060.1.sm.mk, Zpz_sc02627.1.g00050.1.sm.mk, Zpz_sc02339.1.g00110.1.sm.mkhc, Zpz_sc01159.1.g00020.1.am.mk, Zpz_sc00615.1.g00240.1.sm.mk, Zpz_sc02148.1.g00150.1.sm.mk, Zpz_sc00521.1.g00260.1.am.mkhc, Zpz_sc00033.1.g00910.1.sm.mkhc, Zpz_sc01572.1.g00030.1.am.mk, Zpz_sc00834.1.g00130.1.am.mk, Zpz_sc00007.1.g01800.1.sm.mkhc, Zpz_sc02236.1.g00100.1.am.mk, Zpz_sc02213.1.g00040.1.sm.mk, Zpz_sc00651.1.g00040.1.am.mk, Zpz_sc02035.1.g00040.1.am.mk, Zpz_sc01254.1.g00200.1.sm.mkhc, Zpz_sc00374.1.g00120.1.am.mk, Zpz_sc01976.1.g00050.1.am.mk, Zpz_sc00289.1.g00320.1.sm.mkhc, Zpz_sc01912.1.g00060.1.sm.mkhc,
Zpz_sc04565.1.g00060.1.sm.mkhc, Zpz_sc00175.1.g00590.1.am.mk, Zpz_sc00545.1.g00050.1.sm.mkhc, Zpz_sc00954.1.g00020.1.am.mk, Zpz_sc00550.1.g00200.1.sm.mkhc, Zpz_sc03917.1.g00020.1.sm.mkhc, Zpz_sc00563.1.g00330.1.es.mkhc, Zpz_sc00091.1.g00100.1.am.mk, Zpz_sc02351.1.g00020.1.am.mk, Zpz_sc00335.1.g00050.1.am.mk, Zpz_sc00052.1.g00140.1.am.mk, Zpz_sc04368.1.g00040.1.sm.mk, Zpz_sc05945.1.g00010.1.am.mk, Zpz_sc00697.1.g00040.1.sm.mk, Zpz_sc00495.1.g00370.1.am.mk, Zpz_sc01200.1.g00030.1.am.mk, Zpz_sc00394.1.g00040.1.sm.mkhc, Zpz_sc01818.1.g00010.1.am.mk, Zpz_sc01176.1.g00130.1.am.mkhc, Zpz_sc00150.1.g00070.1.am.mkhc, Zpz_sc01348.1.g00080.1.sm.mk, Zpz_sc00410.1.g00220.1.sm.mk, Zpz_sc02011.1.g00080.1.sm.mk, Zpz_sc00337.1.g00140.1.sm.mk, Zpz_sc03658.1.g00050.1.am.mk,
Zpz_sc03203.1.g00030.1.sm.mk, Zpz_sc04009.1.g00050.1.es.mkhc, Zpz_sc00372.1.g00300.1.am.mk, Zpz_sc03347.1.g00020.1.sm.mkhc, Zpz_sc01322.1.g00210.1.am.mk, Zpz_sc00875.1.g00030.1.sm.mkhc, Zpz_sc00539.1.g00350.1.am.mkhc, Zpz_sc02065.1.g00020.1.am.mkhc, Zpz_sc01419.1.g00130.1.sm.mkhc, Zpz_sc02138.1.g00010.1.am.mk, Zpz_sc00008.1.g00500.1.am.mk, Zpz_sc00632.1.g00340.1.sm.mkhc, Zpz_sc01458.1.g00080.1.am.mk, Zpz_sc01441.1.g00110.1.am.mkhc, Zpz_sc02044.1.g00130.1.sm.mk, Zpz_sc02421.1.g00060.1.sm.mk, Zpz_sc00984.1.g00010.1.am.mk, Zpz_sc01350.1.g00190.1.sm.mk, Zpz_sc00580.1.g00070.1.am.mk, Zpz_sc00192.1.g00360.1.sm.mkhc, Zpz_sc00055.1.g00480.1.am.mk, Zpz_sc00026.1.g01160.1.sm.mkhc, Zpz_sc01643.1.g00050.1.sm.mkhc, Zpz_sc03249.1.g00050.1.sm.mk, Zpz_sc00111.1.g00660.1.am.mk,
Zpz_sc00534.1.g00090.1.sm.mk, Zpz_sc04110.1.g00020.1.am.mk, Zpz_sc00244.1.g00360.1.sm.mkhc, Zpz_sc00024.1.g00710.1.am.mk, Zpz_sc02669.1.g00010.1.am.mk, Zpz_sc00645.1.g00060.1.am.mk, Zpz_sc00060.1.g00530.1.sm.mk, Zpz_sc02126.1.g00080.1.am.mk, Zpz_sc02664.1.g00060.1.am.mk, Zpz_sc03061.1.g00010.1.sm.mkhc, Zpz_sc00790.1.g00100.1.am.mk, Zpz_sc00341.1.g00120.1.am.mk, Zpz_sc04466.1.g00020.1.am.mk, Zpz_sc00225.1.g00020.1.am.mk, Zpz_sc00916.1.g00240.1.sm.mkhc, Zpz_sc02961.1.g00030.1.sm.mkhc, Zpz_sc03786.1.g00030.1.am.mk, Zpz_sc02446.1.g00080.1.sm.mkhc, Zpz_sc01681.1.g00050.1.sm.mk, Zpz_sc00220.1.g00350.1.sm.mkhc, Zpz_sc01331.1.g00100.1.sm.mk, Zpz_sc00336.1.g00280.1.sm.mkhc, Zpz_sc01408.1.g00170.1.sm.mk, Zpz_sc02088.1.g00080.1.sm.mk, Zpz_sc04821.1.g00020.1.am.mk,
Zpz_sc02764.1.g00040.1.sm.mk, Zpz_sc01187.1.g00100.1.sm.mk, Zpz_sc00114.1.g00040.1.sm.mk, Zpz_sc00712.1.g00170.1.sm.mkhc, Zpz_sc01676.1.g00120.1.sm.mkhc, Zpz_sc00592.1.g00300.1.sm.mk, Zpz_sc00166.1.g00120.1.am.mk, Zpz_sc00004.1.g00950.1.sm.mkhc, Zpz_sc00001.1.g00870.1.sm.mkhc, Zpz_sc03513.1.g00010.1.am.mk, Zpz_sc01922.1.g00020.1.sm.mk, Zpz_sc00966.1.g00190.1.sm.mk, Zpz_sc00202.1.g00130.1.am.mk, Zpz_sc00876.1.g00130.1.sm.mkhc, Zpz_sc00001.1.g03010.1.sm.mkhc, Zpz_sc00496.1.g00210.1.sm.mk, Zpz_sc00135.1.g00200.1.am.mk, Zpz_sc00184.1.g00170.1.am.mk, Zpz_sc00045.1.g00520.1.sm.mkhc, Zpz_sc00668.1.g00110.1.sm.mkhc, Zpz_sc00017.1.g00440.1.am.mkhc, Zpz_sc04552.1.g00010.1.sm.mk, Zpz_sc00522.1.g00100.1.sm.mkhc, Zpz_sc00124.1.g00600.1.sm.mk, Zpz_sc06565.1.g00020.1.am.mk,
Zpz_sc00634.1.g00160.1.sm.mk, Zpz_sc00316.1.g00470.1.sm.mk, Zpz_sc00006.1.g00630.1.sm.mk, Zpz_sc02016.1.g00020.1.sm.mkhc, Zpz_sc00621.1.g00070.1.sm.mkhc, Zpz_sc03163.1.g00040.1.am.mk, Zpz_sc00361.1.g00200.1.sm.mk, Zpz_sc00650.1.g00170.1.sm.mkhc, Zpz_sc00088.1.g00830.1.sm.mk, Zpz_sc03783.1.g00070.1.sm.mk, Zpz_sc01275.1.g00190.1.am.mk, Zpz_sc00671.1.g00070.1.sm.mk, Zpz_sc04521.1.g00030.1.am.mk, Zpz_sc01559.1.g00110.1.am.mk, Zpz_sc03894.1.g00050.1.sm.mkhc, Zpz_sc00309.1.g00120.1.am.mk, Zpz_sc04823.1.g00030.1.am.mk, Zpz_sc00727.1.g00200.1.sm.mkhc, Zpz_sc02759.1.g00050.1.sm.mkhc, Zpz_sc00104.1.g00040.1.am.mk, Zpz_sc04102.1.g00010.1.am.mk, Zpz_sc06086.1.g00020.1.am.mk, Zpz_sc00286.1.g00050.1.sm.mkhc, Zpz_sc00903.1.g00010.1.am.mk, Zpz_sc01970.1.g00100.1.am.mk,
Zpz_sc00774.1.g00280.1.am.mk, Zpz_sc00087.1.g00150.1.am.mk, Zpz_sc00485.1.g00050.1.sm.mkhc, Zpz_sc05429.1.g00030.1.am.mk, Zpz_sc00183.1.g00310.1.sm.mk, Zpz_sc01879.1.g00180.1.sm.mkhc, Zpz_sc02786.1.g00040.1.sm.mk, Zpz_sc01048.1.g00130.1.am.mk, Zpz_sc00520.1.g00020.1.am.mk, Zpz_sc00031.1.g01010.1.am.mk, Zpz_sc00587.1.g00220.1.am.mk, Zpz_sc00222.1.g00190.1.sm.mkhc, Zpz_sc00242.1.g00270.1.sm.mkhc, Zpz_sc00495.1.g00060.1.sm.mkhc, Zpz_sc01431.1.g00010.1.am.mk, Zpz_sc03161.1.g00040.1.am.mkhc, Zpz_sc00998.1.g00220.1.sm.mk, Zpz_sc03305.1.g00050.1.sm.mk, Zpz_sc02928.1.g00020.1.am.mk, Zpz_sc00209.1.g00530.1.sm.mk, Zpz_sc00480.1.g00180.1.am.mk, Zpz_sc00124.1.g00680.1.sm.mkhc, Zpz_sc00968.1.g00080.1.sm.mk, Zpz_sc01354.1.g00160.1.sm.mkhc, Zpz_sc00011.1.g00760.1.sm.mk,
Zpz_sc01436.1.g00060.1.sm.mk, Zpz_sc04634.1.g00040.1.am.mk, Zpz_sc00160.1.g00290.1.am.mkhc, Zpz_sc00521.1.g00380.1.sm.mkhc, Zpz_sc00237.1.g00560.1.am.mk, Zpz_sc04227.1.g00020.1.am.mk, Zpz_sc02932.1.g00140.1.sm.mkhc, Zpz_sc00008.1.g00070.1.am.mk, Zpz_sc00018.1.g00850.1.sm.mkhc, Zpz_sc02291.1.g00040.1.sm.mkhc, Zpz_sc00101.1.g00230.1.sm.mk, Zpz_sc00675.1.g00170.1.sm.mkhc, Zpz_sc01414.1.g00050.1.sm.mkhc, Zpz_sc00149.1.g00280.1.sm.mkhc, Zpz_sc01197.1.g00030.1.sm.mkhc, Zpz_sc00034.1.g00490.1.am.mk, Zpz_sc00165.1.g00170.1.am.mk, Zpz_sc00857.1.g00100.1.sm.mkhc, Zpz_sc00001.1.g02330.1.sm.mk, Zpz_sc00016.1.g00500.1.sm.mk, Zpz_sc00769.1.g00210.1.sm.mk, Zpz_sc00419.1.g00250.1.sm.mkhc, Zpz_sc01884.1.g00160.1.am.mk, Zpz_sc02864.1.g00040.1.sm.mk, Zpz_sc01757.1.g00080.1.sm.mk,
Zpz_sc00650.1.g00160.1.am.mk, Zpz_sc00830.1.g00090.1.am.mk, Zpz_sc00560.1.g00150.1.sm.mk, Zpz_sc00074.1.g00540.1.am.mkhc, Zpz_sc03164.1.g00020.1.am.mkhc, Zpz_sc00002.1.g00020.1.am.mk, Zpz_sc02625.1.g00060.1.am.mk, Zpz_sc03854.1.g00020.1.sm.mkhc, Zpz_sc02894.1.g00050.1.am.mkhc, Zpz_sc00658.1.g00120.1.sm.mkhc, Zpz_sc04318.1.g00010.1.sm.mk, Zpz_sc00476.1.g00320.1.sm.mkhc, Zpz_sc00036.1.g00200.1.am.mk, Zpz_sc00174.1.g00610.1.sm.mk, Zpz_sc02309.1.g00020.1.am.mk, Zpz_sc03264.1.g00020.1.sm.mk, Zpz_sc00001.1.g03280.1.sm.mk, Zpz_sc01723.1.g00120.1.sm.mk, Zpz_sc01172.1.g00060.1.sm.mkhc, Zpz_sc00077.1.g00570.1.am.mk, Zpz_sc01108.1.g00170.1.am.mk, Zpz_sc00088.1.g00550.1.sm.mkhc, Zpz_sc04120.1.g00040.1.sm.mk, Zpz_sc00180.1.g00100.1.am.mk, Zpz_sc00514.1.g00030.1.am.mk,
Zpz_sc00868.1.g00100.1.es.mkhc, Zpz_sc02348.1.g00020.1.am.mk, Zpz_sc04119.1.g00010.1.sm.mkhc, Zpz_sc00556.1.g00160.1.sm.mkhc, Zpz_sc04246.1.g00040.1.sm.mkhc, Zpz_sc00480.1.g00010.1.am.mk, Zpz_sc02273.1.g00060.1.am.mk, Zpz_sc02093.1.g00040.1.sm.mk, Zpz_sc02191.1.g00140.1.am.mk, Zpz_sc01459.1.g00010.1.sm.mkhc, Zpz_sc02401.1.g00050.1.sm.mk, Zpz_sc02615.1.g00020.1.am.mk, Zpz_sc00036.1.g00470.1.sm.mk, Zpz_sc00275.1.g00060.1.sm.mkhc, Zpz_sc05223.1.g00020.1.es.mkhc, Zpz_sc00007.1.g01830.1.am.mk, Zpz_sc00990.1.g00160.1.sm.mk, Zpz_sc00015.1.g00280.1.am.mkhc, Zpz_sc00365.1.g00240.1.sm.mk, Zpz_sc02996.1.g00080.1.am.mk, Zpz_sc01606.1.g00020.1.sm.mk, Zpz_sc00425.1.g00050.1.am.mk, Zpz_sc00291.1.g00080.1.sm.mkhc, Zpz_sc02902.1.g00030.1.am.mk, Zpz_sc00338.1.g00240.1.sm.mk,
Zpz_sc00481.1.g00090.1.sm.mk, Zpz_sc01656.1.g00040.1.sm.mkhc, Zpz_sc00694.1.g00110.1.sm.mkhc, Zpz_sc00234.1.g00510.1.es.mkhc, Zpz_sc00546.1.g00020.1.am.mk, Zpz_sc03144.1.g00040.1.am.mk, Zpz_sc00135.1.g00330.1.am.mkhc, Zpz_sc03206.1.g00030.1.am.mk, Zpz_sc02911.1.g00100.1.am.mk, Zpz_sc00363.1.g00410.1.sm.mk, Zpz_sc02454.1.g00030.1.am.mk, Zpz_sc00857.1.g00300.1.sm.mkhc, Zpz_sc00243.1.g00210.1.sm.mk, Zpz_sc01467.1.g00070.1.am.mk, Zpz_sc00859.1.g00060.1.sm.mk, Zpz_sc01935.1.g00020.1.am.mk, Zpz_sc00851.1.g00220.1.sm.mkhc, Zpz_sc00596.1.g00030.1.am.mk, Zpz_sc01392.1.g00020.1.sm.mkhc, Zpz_sc00137.1.g00370.1.am.mk, Zpz_sc00676.1.g00200.1.am.mk, Zpz_sc03503.1.g00020.1.am.mk, Zpz_sc01360.1.g00190.1.sm.mkhc, Zpz_sc00778.1.g00100.1.am.mk, Zpz_sc01838.1.g00150.1.sm.mk,
Zpz_sc00033.1.g00630.1.sm.mkhc, Zpz_sc03621.1.g00050.1.sm.mk, Zpz_sc01324.1.g00060.1.am.mk, Zpz_sc02277.1.g00030.1.sm.mk, Zpz_sc05198.1.g00020.1.am.mk, Zpz_sc02862.1.g00020.1.sm.mk, Zpz_sc00067.1.g00380.1.am.mk, Zpz_sc02095.1.g00140.1.sm.mkhc, Zpz_sc01904.1.g00010.1.sm.mk, Zpz_sc00091.1.g00440.1.sm.mkhc, Zpz_sc00171.1.g00190.1.sm.mk, Zpz_sc05076.1.g00010.1.am.mk, Zpz_sc03882.1.g00030.1.sm.mkhc, Zpz_sc00180.1.g00220.1.am.mkhc, Zpz_sc00018.1.g00420.1.am.mk, Zpz_sc00008.1.g00930.1.am.mk, Zpz_sc00086.1.g00390.1.sm.mk, Zpz_sc00242.1.g00260.1.am.mk, Zpz_sc02148.1.g00060.1.am.mk, Zpz_sc00031.1.g00850.1.sm.mk, Zpz_sc00011.1.g00280.1.am.mk, Zpz_sc02054.1.g00060.1.am.mk, Zpz_sc00007.1.g01110.1.am.mk, Zpz_sc00899.1.g00030.1.sm.mkhc, Zpz_sc00386.1.g00070.1.sm.mkhc,
Zpz_sc07192.1.g00010.1.sm.mk, Zpz_sc01223.1.g00090.1.sm.mk, Zpz_sc00292.1.g00210.1.sm.mkhc, Zpz_sc01795.1.g00130.1.am.mk, Zpz_sc00050.1.g00670.1.sm.mkhc, Zpz_sc02373.1.g00090.1.sm.mk, Zpz_sc01793.1.g00110.1.am.mk, Zpz_sc02671.1.g00020.1.am.mk, Zpz_sc00373.1.g00190.1.sm.mkhc, Zpz_sc00644.1.g00140.1.sm.mk, Zpz_sc03625.1.g00010.1.am.mk, Zpz_sc00091.1.g00610.1.am.mk, Zpz_sc00358.1.g00430.1.sm.mkhc, Zpz_sc00628.1.g00080.1.am.mk, Zpz_sc01367.1.g00020.1.am.mkhc, Zpz_sc02009.1.g00080.1.sm.mkhc, Zpz_sc00858.1.g00180.1.am.mkhc, Zpz_sc05228.1.g00030.1.sm.mk, Zpz_sc00024.1.g00420.1.sm.mk, Zpz_sc02531.1.g00010.1.sm.mkhc, Zpz_sc00389.1.g00390.1.sm.mk, Zpz_sc01419.1.g00090.1.sm.mk, Zpz_sc00275.1.g00180.1.am.mk, Zpz_sc00439.1.g00050.1.sm.mk, Zpz_sc01822.1.g00010.1.am.mk,
Zpz_sc00026.1.g00420.1.sm.mkhc, Zpz_sc01619.1.g00080.1.sm.mkhc, Zpz_sc00060.1.g00280.1.sm.mkhc, Zpz_sc01654.1.g00030.1.am.mk, Zpz_sc00774.1.g00220.1.sm.mkhc, Zpz_sc00461.1.g00300.1.sm.mkhc, Zpz_sc00032.1.g00210.1.am.mkhc, Zpz_sc00893.1.g00220.1.sm.mk, Zpz_sc01829.1.g00060.1.sm.mk, Zpz_sc00564.1.g00310.1.sm.mk, Zpz_sc01856.1.g00060.1.am.mk, Zpz_sc03498.1.g00040.1.sm.mk, Zpz_sc00495.1.g00120.1.es.mkhc, Zpz_sc02978.1.g00060.1.sm.mk, Zpz_sc00361.1.g00060.1.sm.mk, Zpz_sc00069.1.g00470.1.am.mk, Zpz_sc00238.1.g00550.1.sm.mk, Zpz_sc00446.1.g00170.1.am.mk, Zpz_sc00034.1.g00770.1.sm.mk, Zpz_sc00030.1.g00200.1.am.mk, Zpz_sc04484.1.g00010.1.sm.mkhc, Zpz_sc03110.1.g00040.1.sm.mkhc, Zpz_sc00190.1.g00240.1.am.mk, Zpz_sc02506.1.g00050.1.sm.mkhc, Zpz_sc02242.1.g00090.1.sm.mk
